Glutamine biosynthesis in Candidatus Nanopelagicus limnes

Genome GCF_002287885.2 (Actinomycetota); 6 of 6 orthologous groups present.

- GdhA, Glutamate dehydrogenase (COG0334; EC 1.4.1.2;EC 1.4.1.4): B1s21122_RS01660 (WP_095680946.1, 412 aa)
  L-glutamate + NAD(+) + H2O = 2-oxoglutarate + NH4(+) + NADH + H(+); L-glutamate + NADP(+) + H2O = 2-oxoglutarate + NH4(+) + NADPH + H(+)
- GlnA, Glutamine synthetase (COG0174; EC 6.3.1.2): B1s21122_RS03805 (WP_009611627.1, 476 aa), B1s21122_RS04695 (WP_095680386.1, 436 aa)
  L-glutamate + NH4(+) + ATP = L-glutamine + ADP + phosphate + H(+)
- GltB1, Glutamate synthase domain 1 (COG0067; EC 1.4.1.13): B1s21122_RS02755 (WP_223299087.1, 1499 aa)
  2 L-glutamate + NADP(+) = L-glutamine + 2-oxoglutarate + NADPH + H(+)
- GltB2, Glutamate synthase domain 2 (COG0069; EC 1.4.1.13): B1s21122_RS02755 (WP_223299087.1, 1499 aa)
  2 L-glutamate + NADP(+) = L-glutamine + 2-oxoglutarate + NADPH + H(+)
- GltB3, Glutamate synthase domain 3 (COG0070; EC 1.4.1.13): B1s21122_RS02755 (WP_223299087.1, 1499 aa)
  2 L-glutamate + NADP(+) = L-glutamine + 2-oxoglutarate + NADPH + H(+)
- GltD, NADPH-dependent glutamate synthase small chain (COG0493; EC 1.4.1.13): B1s21122_RS00290 (WP_095681186.1, 435 aa), B1s21122_RS02760 (WP_095680748.1, 485 aa)
  2 L-glutamate + NADP(+) = L-glutamine + 2-oxoglutarate + NADPH + H(+)
